Iron-sulfur cluster biosynthesis in Comamonas kerstersii

Class: Cofactor biosynthesis. Proteins placed by automatic annotation (unreviewed entries).

Member: cysteine desulfurase (EC 2.8.1.7). Genes: iscS (AS359_06110, A0A0W7YX88)
  (sulfur carrier)-H + L-cysteine = (sulfur carrier)-SH + L-alanine [RHEA:43892]
